A KEGG organism pathway
Organism: Pararhodospirillum photometricum (Prokaryotes > Bacteria > Alphaproteobacteria > Pararhodospirillum)
The steps and any description are KEGG's general ones. This genome's genes are matched to them by orthology.
Only part of this genome's gene assignments is listed here.

## Reaction sequence 1 (genes listed for only part of it)
Step 1: Phenylacetic acid => Phenylacetyl-CoA. ATP + Phenylacetic acid + CoA <=> AMP + Diphosphate + Phenylacetyl-CoA (R02539, EC 6.2.1.30). Catalysed by phenylacetate-CoA ligase: RSPPHO_00575, RSPPHO_01412.
Step 2: Phenylacetyl-CoA => 2-(1,2-Epoxy-1,2-dihydrophenyl)acetyl-CoA. Reaction R09838.
Step 3: 2-(1,2-Epoxy-1,2-dihydrophenyl)acetyl-CoA <=> 2-Oxepin-2(3H)-ylideneacetyl-CoA (R09837, EC 5.3.3.18). Catalysed by 2-(1,2-epoxy-1,2-dihydrophenyl)acetyl-CoA isomerase: RSPPHO_02292.
Step 4: 2-Oxepin-2(3H)-ylideneacetyl-CoA => 3-Oxo-5,6-dehydrosuberyl-CoA semialdehyde. Reaction R09836.
Step 5: 3-Oxo-5,6-dehydrosuberyl-CoA semialdehyde => 3-Oxo-5,6-dehydrosuberyl-CoA. Reaction R09820.
Step 6: 3-Oxo-5,6-dehydrosuberyl-CoA => 5-Carboxy-2-pentenoyl-CoA. 3-Oxo-5,6-dehydrosuberyl-CoA + CoA <=> 5-Carboxy-2-pentenoyl-CoA + Acetyl-CoA (R09839, EC 2.3.1.223). Catalysed by 2-(1,2-epoxy-1,2-dihydrophenyl)acetyl-CoA isomerase: RSPPHO_02292.
Step 7: 5-Carboxy-2-pentenoyl-CoA => (3S)-3-Hydroxyadipyl-CoA. 5-Carboxy-2-pentenoyl-CoA + H2O <=> (3S)-3-Hydroxyadipyl-CoA (R06942, EC 4.2.1.17). Catalysed by enoyl-CoA hydratase: RSPPHO_01357.
Step 8: (3S)-3-Hydroxyadipyl-CoA => 3-Oxoadipyl-CoA. (3S)-3-Hydroxyadipyl-CoA + NAD+ <=> 3-Oxoadipyl-CoA + NADH + H+ (R06941, EC 1.1.1.157). Catalysed by 3-hydroxybutyryl-CoA dehydrogenase: RSPPHO_00646.
Step 9: 3-Oxoadipyl-CoA => Succinyl-CoA. Reaction R00829.

## Further reactions
* Phenylpyruvate <=> L-Phenylalanine. L-Phenylalanine + 2-Oxoglutarate <=> Phenylpyruvate + L-Glutamate (R00694, EC 2.6.1.1, 2.6.1.57, 2.6.1.9). Catalysed by aspartate aminotransferase: RSPPHO_01344, RSPPHO_01991; histidinol-phosphate aminotransferase: hisC (RSPPHO_02633); aromatic-amino-acid transaminase: RSPPHO_02217.
* D-Phenylalanine => Phenylpyruvate. D-Phenylalanine + H2O + Quinone <=> Phenylpyruvate + Ammonia + Hydroquinone (R01374, EC 1.4.5.1). Catalysed by D-amino-acid dehydrogenase: RSPPHO_00811.
* D-Phenylalanine <=> Phenylpyruvate. D-Phenylalanine + 2-Oxoglutarate <=> Phenylpyruvate + D-Glutamate (R01582, EC 2.6.1.21). Catalysed by D-alanine transaminase: RSPPHO_01216.
* L-Phenylalanine => 2-Phenylacetamide. L-Phenylalanine + Oxygen <=> 2-Phenylacetamide + CO2 (R00698, EC 1.11.1.21). Catalysed by catalase-peroxidase: RSPPHO_01152.

Name of this pathway: Phenylalanine metabolism - Pararhodospirillum photometricum
KEGG pathway rpm00360
Class: Metabolism > Amino acid metabolism
